Fgf21
Organism: Mus musculus (translated from human by orthology)
Identifier: Q9JJN1
Protein name: Fibroblast growth factor 21

Regulation collected from pathway and interaction resources:
Signalling regulators without a cited paper, each inhibits Fgf21: Mapk1, Mapk3, Src [Wang]
Ppara (Peroxisome proliferator-activated receptor alpha) induces transcription of Fgf21 [ExTRI, GEREDB, NTNU.Curated; PMID 19401423, 20236931, 24424044, 24885573]
Atf2 (Cyclic AMP-dependent transcription factor ATF-2) induces transcription of Fgf21 [ExTRI, KEGG, SIGNOR; PMID 21317437, 25055037]
Nr1d1 (Nuclear receptor subfamily 1 group D member 1) represses transcription of Fgf21 [ExTRI, GEREDB, NTNU.Curated; PMID 20018698, 23073827]
Nr1h3 (Oxysterols receptor LXR-alpha) induces transcription of Fgf21 [ExTRI, NTNU.Curated; PMID 21889884, 23073827]
Atf4 (Cyclic AMP-dependent transcription factor ATF-4) induces transcription of Fgf21 [ExTRI, HOCOMOCO, JASPAR, KEGG, ReMap, SIGNOR, TRRUST, DoRothEA confidence A; PMID 22233381]
Creb3l3 (Cyclic AMP-responsive element-binding protein 3-like protein 3) induces transcription of Fgf21 [ExTRI, NTNU.Curated; PMID 24424044]
Dnmt3a (DNA (cytosine-5)-methyltransferase 3A) represses transcription of Fgf21 [SIGNOR; PMID 29091029]
Mlxipl (Carbohydrate-responsive element-binding protein) induces transcription of Fgf21 [ExTRI, GEREDB, NTNU.Curated; PMID 19660458]
Nr4a1 (Nuclear receptor subfamily 4 group A member 1) induces transcription of Fgf21 [ExTRI, NTNU.Curated; PMID 24885573]
Ppargc1a (Peroxisome proliferator-activated receptor gamma coactivator 1-alpha) induces transcription of Fgf21 [NTNU.Curated; PMID 20018698]
Rxra (Retinoic acid receptor RXR-alpha) induces transcription of Fgf21 [NTNU.Curated; PMID 20236931]
Srebf1 (Sterol regulatory element-binding protein 1) represses transcription of Fgf21 [ExTRI, NTNU.Curated; PMID 21664250]
Thrb (Thyroid hormone receptor beta) induces transcription of Fgf21 [ExTRI, NTNU.Curated; PMID 20236931]
Binding partners, no direction known: Rps6 [KEGG]